Regulon: Cagra.3125s0012 targets
Species: Capsella grandiflora
Database: PlantRegMap
Method: promoter motif matches that lie in conserved elements or pass the FunTFBS conservation filter

Targets with a functional binding site (FunTFBS) (32):
Cagra.0316s0075, Cagra.0430s0061, Cagra.0534s0021, Cagra.0716s0077, Cagra.0805s0022, Cagra.0836s0001, Cagra.0887s0011, Cagra.0887s0012, Cagra.0998s0007, Cagra.1194s0061, Cagra.1225s0034, Cagra.13073s0002, Cagra.13578s0002, Cagra.1372s0023, Cagra.1671s0385, Cagra.1725s0112, Cagra.2098s0068, Cagra.2179s0047, Cagra.2374s0003, Cagra.2374s0041, Cagra.3264s0003, Cagra.3744s0002, Cagra.4138s0010, Cagra.4205s0019, Cagra.4538s0003,
Cagra.4894s0031, Cagra.6011s0025, Cagra.6845s0007, Cagra.6845s0020, Cagra.7127s0003, Cagra.7393s0017, Cagra.9217s0030

Targets with a motif in a conserved element (168):
Cagra.0003s0034, Cagra.0007s0086, Cagra.0027s0003, Cagra.0050s0014, Cagra.0050s0074, Cagra.0084s0007, Cagra.0096s0001, Cagra.0096s0049, Cagra.0110s0012, Cagra.0117s0012, Cagra.0202s0029, Cagra.0202s0054, Cagra.0228s0057, Cagra.0239s0072, Cagra.0248s0104, Cagra.0301s0070, Cagra.0301s0109, Cagra.0316s0010, Cagra.0342s0046, Cagra.0342s0047, Cagra.0352s0011, Cagra.0430s0051, Cagra.0447s0009, Cagra.0448s0009, Cagra.0448s0017,
Cagra.0448s0035, Cagra.0534s0030, Cagra.0534s0031, Cagra.0605s0061, Cagra.0608s0006, Cagra.0629s0021, Cagra.0635s0015, Cagra.0645s0031, Cagra.0683s0002, Cagra.0698s0032, Cagra.0745s0001, Cagra.0779s0012, Cagra.0792s0005, Cagra.0799s0050, Cagra.0824s0042, Cagra.0834s0029, Cagra.0876s0019, Cagra.0876s0030, Cagra.0884s0014, Cagra.0891s0029, Cagra.0891s0064, Cagra.0894s0006, Cagra.0922s0007, Cagra.0925s0039, Cagra.0925s0072,
Cagra.0926s0085, Cagra.0931s0001, Cagra.0993s0021, Cagra.0993s0110, Cagra.1013s0071, Cagra.10277s0003, Cagra.10420s0002, Cagra.1043s0034, Cagra.1062s0051, Cagra.1080s0012, Cagra.1113s0007, Cagra.1189s0052, Cagra.12113s0007, Cagra.12113s0009, Cagra.1211s0005, Cagra.1249s0007, Cagra.1268s0013, Cagra.1268s0054, Cagra.1301s0014, Cagra.13170s0009, Cagra.13365s0001, Cagra.1365s0053, Cagra.1383s0054, Cagra.1390s0003, Cagra.1390s0004,
Cagra.14044s0001, Cagra.14069s0003, Cagra.1504s0033, Cagra.15171s0003, Cagra.1535s0006, Cagra.1613s0001, Cagra.1632s0025, Cagra.1655s0044, Cagra.1663s0003, Cagra.1671s0028, Cagra.1671s0082, Cagra.1671s0111, Cagra.1671s0142, Cagra.1671s0216, Cagra.1671s0217, Cagra.1671s0269, Cagra.1707s0016, Cagra.1742s0001, Cagra.1742s0009, Cagra.1757s0017, Cagra.1757s0018, Cagra.1822s0025, Cagra.1884s0007, Cagra.1889s0016, Cagra.1952s0027,
Cagra.1961s0036, Cagra.1968s0005, Cagra.1968s0044, Cagra.1981s0033, Cagra.2007s0013, Cagra.20943s0006, Cagra.2098s0023, Cagra.2098s0080, Cagra.2171s0013, Cagra.2175s0006, Cagra.2179s0031, Cagra.2197s0020, Cagra.2236s0007, Cagra.2238s0066, Cagra.2248s0001, Cagra.2310s0014, Cagra.2342s0003, Cagra.2381s0020, Cagra.2495s0019, Cagra.2519s0007, Cagra.2519s0044, Cagra.2519s0059, Cagra.2552s0015, Cagra.2552s0016, Cagra.2625s0008,
Cagra.2774s0005, Cagra.2848s0035, Cagra.2848s0060, Cagra.2897s0025, Cagra.2991s0041, Cagra.3166s0056, Cagra.3262s0016, Cagra.3356s0013, Cagra.3375s0001, Cagra.3467s0050, Cagra.3706s0027, Cagra.3782s0024, Cagra.3782s0037, Cagra.3807s0050, Cagra.3834s0012, Cagra.4137s0007, Cagra.4153s0011, Cagra.4214s0004, Cagra.4222s0010, Cagra.4243s0021, Cagra.4247s0004, Cagra.4290s0007, Cagra.4395s0068, Cagra.4395s0146, Cagra.4396s0006,
Cagra.4845s0007, Cagra.4909s0011, Cagra.4909s0037, Cagra.4909s0040, Cagra.5131s0006, Cagra.5647s0018, Cagra.5650s0018, Cagra.5905s0003, Cagra.5928s0002, Cagra.6160s0012, Cagra.6414s0001, Cagra.6664s0001, Cagra.6745s0001, Cagra.7352s0016, Cagra.8632s0007, Cagra.9616s0003, Cagra.9757s0009, Cagra.9785s0004
